Thiosulfate disproportionation III (rhodanese)

Organism: Triticum urartu
Source: Plant Reactome R-TUR-1119581; GO: sulfur compound metabolic process (GO:0006790)

Inferred computationally, by protein orthology, from the curated rice pathway; names of forms and residue numbers follow that pathway's proteins.

Part of: Inorganic nutrients metabolism

Steps:

Step 1. thiosulfate+hydrogen cyanide->sulfite+thiocyanate
HCN + thiosulfate -> H2SO3 + thiocyanate
Location: cytosol
Catalyst: Homologues of thiosulfate sulfurtransferase, thiosulfate-cyanide sulfurtransferase activity (EC 2.8.1.1)
Where:
  HCN = hydrogen cyanide
  H2SO3 = sulfurous acid
  Homologues of thiosulfate sulfurtransferase = any of LOC125527258, TuG1812U0000318100.01, LOC125516144

Participating genes (3): LOC125516144, LOC125527258, TuG1812U0000318100.01